A KEGG organism pathway
Organism: Rhodothermaceae bacterium RA (Prokaryotes > Bacteria > Rhodothermota > unclassified Rhodothermaceae)
The steps and any description are KEGG's general ones. This genome's genes are matched to them by orthology.

## Genes
* AWN76_003280: 30S ribosomal protein S1 [K02945]
* AWN76_013575: 30S ribosomal protein S2 [K02967]
* AWN76_000480: 30S ribosomal protein S3 [K02982]
* AWN76_000580: 30S ribosomal protein S4 [K02986]
* AWN76_000535: 30S ribosomal protein S5 [K02988]
* AWN76_007210: 30S ribosomal protein S6 [K02990]
* AWN76_000430: 30S ribosomal protein S7 [K02992]
* AWN76_013570: 30S ribosomal protein S9 [K02996]
* AWN76_000445: 30S ribosomal protein S10 [K02946]
* AWN76_000575: 30S ribosomal protein S11 [K02948]
* AWN76_000425: 30S ribosomal protein S12 [K02950]
* AWN76_000570: 30S ribosomal protein S13 [K02952]
* AWN76_000515: 30S ribosomal protein S14 [K02954]
* AWN76_003340: 30S ribosomal protein S15 [K02956]
* AWN76_000110: 30S ribosomal protein S16 [K02959]
* AWN76_000495: 30S ribosomal protein S17 [K02961]
* AWN76_007205: 30S ribosomal protein S18 [K02963]
* AWN76_000470: 30S ribosomal protein S19 [K02965]
* AWN76_014965: 30S ribosomal protein S20 [K02968]
* AWN76_009960: 30S ribosomal protein S21 [K02970]
* AWN76_005945: 50S ribosomal protein L1 [K02863]
* AWN76_000465: 50S ribosomal protein L2 [K02886]
* AWN76_000450: 50S ribosomal protein L3 [K02906]
* AWN76_000455: 50S ribosomal protein L4 [K02926]
* AWN76_000510: 50S ribosomal protein L5 [K02931]
* AWN76_000525: 50S ribosomal protein L6 [K02933]
* AWN76_005935: 50S ribosomal protein L7/L12 [K02935]
* AWN76_007200: 50S ribosomal protein L9 [K02939]
* AWN76_005940: 50S ribosomal protein L10 [K02864]
* AWN76_005950: 50S ribosomal protein L11 [K02867]
* AWN76_013565: 50S ribosomal protein L13 [K02871]
* AWN76_000500: 50S ribosomal protein L14 [K02874]
* AWN76_000545: 50S ribosomal protein L15 [K02876]
* AWN76_000485: 50S ribosomal protein L16 [K02878]
* AWN76_000590: 50S ribosomal protein L17 [K02879]
* AWN76_000530: 50S ribosomal protein L18 [K02881]
* AWN76_000125: 50S ribosomal protein L19 [K02884]
* AWN76_016595: 50S ribosomal protein L20 [K02887]
* AWN76_006250: 50S ribosomal protein L21 [K02888]
* AWN76_000475: 50S ribosomal protein L22 [K02890]
* AWN76_000460: 50S ribosomal protein L23 [K02892]
* AWN76_000505: 50S ribosomal protein L24 [K02895]
* AWN76_008640: 50S ribosomal protein L25 [K02897]
* AWN76_006255: 50S ribosomal protein L27 [K02899]
* AWN76_012810: 50S ribosomal protein L28 [K02902]
* AWN76_000490: 50S ribosomal protein L29 [K02904]
* AWN76_000540: 50S ribosomal protein L30 [K02907]
* AWN76_010020: 50S ribosomal protein L31 [K02909]
* AWN76_013535: 50S ribosomal protein L32 [K02911]
* AWN76_012805: 50S ribosomal protein L33 [K02913]
* AWN76_012775: 50S ribosomal protein L34 [K02914]
* AWN76_016590: 50S ribosomal protein L35 [K02916]
* AWN76_000565: 50S ribosomal protein L36 [K02919]
* AWN76_011910: 16S ribosomal RNA [K01977]
* AWN76_011895: 23S ribosomal RNA [K01980]
* rrf (AWN76_011890): 5S ribosomal RNA [K01985]

The pathway described above: Ribosome - Rhodothermaceae bacterium RA
KEGG pathway rbar03010
Class: Genetic Information Processing > Translation
